MINDY2
Organism: Homo sapiens

Predicted complexes listed under this subunit:
- CYP2J2, MINDY2, PTRH2 [hu.MAP2]
- CYP2J2, MINDY2 [hu.MAP, hu.MAP3]
- TLR5, CYP2J2, MINDY2, PTRH2 [hu.MAP2]
- CYP2J2, MOGAT2, MINDY2, RNF5 [hu.MAP3]